AGORA2 Bittarella massiliensis GD6: Purine catabolism
Organism: Bittarella massiliensis GD6
9 reactions and 48 genes.

1. Adenosine Deaminase (ADA), EC 3.5.4.4
   Adenosine + H2O + H+ → Inosine + Ammonium  (cytosol)
   Genes: BN3266_RS12030
   Rhea 24411; KEGG R01560; MetaNetX MNXR95432

2. Purine-Nucleoside Phosphorylase (Inosine) (PUNP5), EC 2.4.2.1, 2.4.2.15
   Inosine + phosphate ⇌ Hypoxanthine + alpha-D-Ribose 1-phosphate  (cytosol)
   Genes: BN3266_RS01175 or BN3266_RS01180 or BN3266_RS10075 or BN3266_RS05110
   Rhea 27649; KEGG R01863; MetaNetX MNXR103347

3. Purine-Nucleoside Phosphorylase (Deoxyinosine) (PUNP6), EC 2.4.2.1, 2.4.2.4
   Deoxyinosine + phosphate ⇌ 2-Deoxy-D-ribose 1-phosphate + Hypoxanthine  (cytosol)
   Genes: BN3266_RS01175 or BN3266_RS01180 or BN3266_RS10075 or BN3266_RS05110
   Rhea 27753; KEGG R02748; MetaNetX MNXR103348

4. Purine-Nucleoside Phosphorylase (Deoxyadenosine) (PUNP2), EC 2.4.2.1
   2-deoxyadenosine + phosphate ⇌ 2-Deoxy-D-ribose 1-phosphate + Adenine  (cytosol)
   Genes: BN3266_RS01180 or BN3266_RS01175 or BN3266_RS05110 or BN3266_RS10075
   Rhea 27745; KEGG R02557; MetaNetX MNXR103344

5. Purine-Nucleoside Phosphorylase (Deoxyguanosine) (PUNP4), EC 2.4.2.1, 2.4.2.4
   Deoxyguanosine + phosphate ⇌ 2-Deoxy-D-ribose 1-phosphate + Guanine  (cytosol)
   Genes: BN3266_RS05110 or BN3266_RS10075 or BN3266_RS01180 or BN3266_RS01175
   Rhea 27741; KEGG R01969; MetaNetX MNXR103346

6. Purine-Nucleoside Phosphorylase (Guanosine) (PUNP3), EC 2.4.2.1, 2.4.2.15
   Guanosine + phosphate ⇌ Guanine + alpha-D-Ribose 1-phosphate  (cytosol)
   Genes: BN3266_RS10075 or BN3266_RS05110 or BN3266_RS01180 or BN3266_RS01175
   Rhea 13236; KEGG R02147; MetaNetX MNXR103345

7. adenosine hydrolase (ADNUC), EC 3.2.2.8
   Adenosine + H2O → Adenine + D-ribose  (cytosol)
   Genes: BN3266_RS01915 or BN3266_RS01625 or BN3266_RS02795 or BN3266_RS07555 or BN3266_RS05705 or BN3266_RS02790 or BN3266_RS04180 or BN3266_RS11425 or BN3266_RS05330 or BN3266_RS04540 or BN3266_RS07550 or BN3266_RS02200 or BN3266_RS05710 or BN3266_RS12545 or BN3266_RS03825 or BN3266_RS12460 or BN3266_RS01540 or BN3266_RS12150 or BN3266_RS01335 or BN3266_RS12540 or BN3266_RS08025 or BN3266_RS03485 or BN3266_RS03830 or BN3266_RS12465 or BN3266_RS01330 or BN3266_RS03470 or BN3266_RS01535 or BN3266_RS00725 or BN3266_RS00730 or BN3266_RS03120 or BN3266_RS12470 or BN3266_RS03645 or BN3266_RS05345 or BN3266_RS05715 or BN3266_RS02965 or BN3266_RS05005 or BN3266_RS00080 or BN3266_RS05325 or BN3266_RS03490 or BN3266_RS05000
   MetaNetX MNXR68287

8. 5-Nucleotidase (IMP) (NTD11), EC 3.1.3.5, 3.1.3.99
   H2O + IMP → Inosine + phosphate  (cytosol)
   Genes: BN3266_RS05615
   Rhea 27721; KEGG R01126; MetaNetX MNXR102030

9. Xanthine phosphoribosyltransferase, reversible (XPPTr), EC 2.4.2.22, 2.4.2.8
   Diphosphate + Xanthosine 5-phosphate ⇌ 5-Phospho-alpha-D-ribose 1-diphosphate + Xanthine  (cytosol)
   Genes: BN3266_RS12880 or BN3266_RS09510
   MetaNetX MNXR70076

Genes: BN3266_RS12030, BN3266_RS01915, BN3266_RS01625, BN3266_RS02795, BN3266_RS07555, BN3266_RS05705, BN3266_RS02790, BN3266_RS04180, BN3266_RS11425, BN3266_RS05330, BN3266_RS04540, BN3266_RS07550, BN3266_RS02200, BN3266_RS05710, BN3266_RS12545, BN3266_RS03825, BN3266_RS12460, BN3266_RS01540, BN3266_RS12150, BN3266_RS01335, BN3266_RS12540, BN3266_RS08025, BN3266_RS03485, BN3266_RS03830, BN3266_RS12465, BN3266_RS01330, BN3266_RS03470, BN3266_RS01535, BN3266_RS00725, BN3266_RS00730, BN3266_RS03120, BN3266_RS12470, BN3266_RS03645, BN3266_RS05345, BN3266_RS05715, BN3266_RS02965, BN3266_RS05005, BN3266_RS00080, BN3266_RS05325, BN3266_RS03490, BN3266_RS05000, BN3266_RS05615, BN3266_RS01180, BN3266_RS01175, BN3266_RS05110, BN3266_RS10075, BN3266_RS12880, BN3266_RS09510